Organism: Chenopodium quinoa
Source: MapMan bin assignment (MapMan store resource 546)

Component BRF (2):
aur62005908-ra, aur62028157-ra

Component BDP1 (2):
aur62028080-ra, aur62005990-ra

MapMan bin: RNA biosynthesis > RNA polymerase III-dependent transcription > TFIIIb transcription factor complex
Identifier: 15.4.3
Parent bin: RNA biosynthesis > RNA polymerase III-dependent transcription
Child terms with annotated genes: RNA biosynthesis > RNA polymerase III-dependent transcription > TFIIIb transcription factor complex > component BRF (2); RNA biosynthesis > RNA polymerase III-dependent transcription > TFIIIb transcription factor complex > component BDP1 (2)
